Pyruvate fermentation to lactate in Drosophila grimshawi

Class: Fermentation. Proteins placed by automatic annotation (unreviewed entries).

Sub-pathway: (S)-lactate from pyruvate
Step 1 of 1: L-lactate dehydrogenase (EC 1.1.1.27). Genes: Dgri\GH16279 (Dgri_GH16279, B4IXY2)
  (S)-lactate + NAD(+) = pyruvate + NADH + H(+) [RHEA:23444]
